Tricarboxylic acid cycle in Pedobacter duraquae

Class: Carbohydrate metabolism. Proteins placed by automatic annotation (unreviewed entries).

Sub-pathway: (S)-malate from fumarate
Step 1 of 1: fumarate hydratase (EC 4.2.1.2). Genes: fumC (CLV32_2539, A0A4R6IH19)
  (S)-malate = fumarate + H2O [RHEA:12460]

Sub-pathway: oxaloacetate from (S)-malate (quinone route)
Step 1 of 1: malate dehydrogenase (quinone) (EC 1.1.5.4). Genes: mqo (CLV32_3279, A0A4R6IFS0)
  (S)-malate + a quinone = a quinol + oxaloacetate [RHEA:46012]

Sub-pathway: isocitrate from oxaloacetate
Step 1 of 2: citrate synthase (unknown stereospecificity) (EC 2.3.3.16); citrate (Si)-synthase (EC 2.3.3.1). Genes: CLV32_0314 (A0A4R6IPA9)
  oxaloacetate + acetyl-CoA + H2O = citrate + CoA + H(+) [RHEA:16845]
Step 2 of 2: aconitate hydratase (EC 4.2.1.3). Genes: CLV32_2919 (A0A4R6IIM0)
  citrate = D-threo-isocitrate [RHEA:10336]

Sub-pathway: succinate from succinyl-CoA (ligase route)
Step 1 of 1: succinate--CoA ligase (ADP-forming) (EC 6.2.1.5); succinate--CoA ligase (GDP-forming) (EC 6.2.1.4). Genes: sucD (CLV32_2930, A0A4R6IIL5), sucC (CLV32_1613, A0A4R6IL09)
  succinate + ATP + CoA = succinyl-CoA + ADP + phosphate [RHEA:17661]
  GTP + succinate + CoA = succinyl-CoA + GDP + phosphate [RHEA:22120]
